Urea cycle in Halomicrobium zhouii

Class: Nitrogen metabolism. Proteins placed by automatic annotation (unreviewed entries).

Sub-pathway: L-ornithine and urea from L-arginine
Step 1 of 1: arginase (EC 3.5.3.1). Genes: SAMN05216559_3029 (A0A1I6LT04)
  L-arginine + H2O = urea + L-ornithine [RHEA:20569]
